Pyridoxine 5'-phosphate biosynthesis in Aeromicrobium camelliae

Class: Cofactor biosynthesis. Proteins placed by automatic annotation (unreviewed entries).

Sub-pathway: pyridoxine 5'-phosphate from D-erythrose 4-phosphate
Step 3 of 5: phosphoserine transaminase (EC 2.6.1.52). Genes: serC (EHW97_02730, A0A3N6ZHX6)
  O-phospho-L-serine + 2-oxoglutarate = 3-phosphooxypyruvate + L-glutamate [RHEA:14329]
  4-(phosphooxy)-L-threonine + 2-oxoglutarate = (R)-3-hydroxy-2-oxo-4-phosphooxybutanoate + L-glutamate [RHEA:16573]
